Protein pupylation in Nocardioides marmoriginsengisoli

Class: Protein modification. Proteins placed by automatic annotation (unreviewed entries).

Other members. Genes: pafA (EFK50_01575, A0A3N0CS82)
